Pathway: Biosynthesis of unsaturated fatty acids - Bactrocera dorsalis (oriental fruit fly)
KEGG pathway bdr01040
Organism: Bactrocera dorsalis (oriental fruit fly) (Eukaryotes > Animals > Insects > Diptera)
Genes are placed on KEGG's reference pathway by orthology. The organism may not use every step.
Class: Metabolism > Lipid metabolism

## beta-Oxidation, peroxisome, VLCFA (module M00861, complete in this genome)
Step 1: (6Z,9Z,12Z,15Z,18Z,21Z)-Tetracosahexaenoyl-CoA => (2E,6Z,9Z,12Z,15Z,18Z,21Z)-Tetracosaheptaenoyl-CoA. (6Z,9Z,12Z,15Z,18Z,21Z)-Tetracosahexaenoyl-CoA + Oxygen <=> (2E,6Z,9Z,12Z,15Z,18Z,21Z)-Tetracosaheptaenoyl-CoA + Hydrogen peroxide (R07934, EC 1.3.3.6). Catalysed by acyl-CoA oxidase: Acox3 (105232343), ACOX1 (105232148), 105224054, 105229192, 105229168, 105229169, 105230729.
Step 2: (2E,6Z,9Z,12Z,15Z,18Z,21Z)-Tetracosaheptaenoyl-CoA => (3R,6Z,9Z,12Z,15Z,18Z,21Z)-3-Hydroxytetracosahexaenoyl-CoA. (3R,6Z,9Z,12Z,15Z,18Z,21Z)-3-Hydroxytetracosahexaenoyl-CoA <=> (2E,6Z,9Z,12Z,15Z,18Z,21Z)-Tetracosaheptaenoyl-CoA + H2O (R07935, EC 4.2.1.119). Catalysed by (3R)-3-hydroxyacyl-CoA dehydrogenase / 3a,7a,12a-trihydroxy-5b-cholest-24-enoyl-CoA hydratase / enoyl-CoA hydratase 2: Mfe2 (105228282).
Step 3: (3R,6Z,9Z,12Z,15Z,18Z,21Z)-3-Hydroxytetracosahexaenoyl-CoA => (6Z,9Z,12Z,15Z,18Z,21Z)-3-Oxotetracosahexaenoyl-CoA. (3R,6Z,9Z,12Z,15Z,18Z,21Z)-3-Hydroxytetracosahexaenoyl-CoA + NAD+ <=> (6Z,9Z,12Z,15Z,18Z,21Z)-3-Oxotetracosahexaenoyl-CoA + NADH + H+ (R07936, EC 1.1.1.-). Catalysed by (3R)-3-hydroxyacyl-CoA dehydrogenase / 3a,7a,12a-trihydroxy-5b-cholest-24-enoyl-CoA hydratase / enoyl-CoA hydratase 2: Mfe2.
Step 4: (6Z,9Z,12Z,15Z,18Z,21Z)-3-Oxotetracosahexaenoyl-CoA => (4Z,7Z,10Z,13Z,16Z,19Z)-Docosahexaenoyl-CoA. (4Z,7Z,10Z,13Z,16Z,19Z)-Docosahexaenoyl-CoA + Acetyl-CoA <=> CoA + (6Z,9Z,12Z,15Z,18Z,21Z)-3-Oxotetracosahexaenoyl-CoA (R07937, EC 2.3.1.176). Catalysed by sterol carrier protein 2: ScpX (105223876).
Step 5: New starting compound: (6Z,9Z,12Z,15Z,18Z)-Tetracosapentaenoyl-CoA => (2E,6Z,9Z,12Z,15Z,18Z)-Tetracosahexaenoyl-CoA. (6Z,9Z,12Z,15Z,18Z)-Tetracosapentaenoyl-CoA + Oxygen <=> (2E,6Z,9Z,12Z,15Z,18Z)-Tetracosahexaenoyl-CoA + Hydrogen peroxide (R07950, EC 1.3.3.6). Catalysed by acyl-CoA oxidase: Acox3, ACOX1, 105224054, 105229192, 105229168, 105229169, 105230729.
Step 6: (2E,6Z,9Z,12Z,15Z,18Z)-Tetracosahexaenoyl-CoA => (3R,6Z,9Z,12Z,15Z,18Z)-3-Hydroxytetracosapentaenoyl-CoA. (3R,6Z,9Z,12Z,15Z,18Z)-3-Hydroxytetracosapentaenoyl-CoA <=> (2E,6Z,9Z,12Z,15Z,18Z)-Tetracosahexaenoyl-CoA + H2O (R07951, EC 4.2.1.119). Catalysed by (3R)-3-hydroxyacyl-CoA dehydrogenase / 3a,7a,12a-trihydroxy-5b-cholest-24-enoyl-CoA hydratase / enoyl-CoA hydratase 2: Mfe2.
Step 7: (3R,6Z,9Z,12Z,15Z,18Z)-3-Hydroxytetracosapentaenoyl-CoA => (6Z,9Z,12Z,15Z,18Z)-3-Oxotetracosapentaenoyl-CoA. (3R,6Z,9Z,12Z,15Z,18Z)-3-Hydroxytetracosapentaenoyl-CoA + NAD+ <=> (6Z,9Z,12Z,15Z,18Z)-3-Oxotetracosapentaenoyl-CoA + NADH + H+ (R07952, EC 1.1.1.-). Catalysed by (3R)-3-hydroxyacyl-CoA dehydrogenase / 3a,7a,12a-trihydroxy-5b-cholest-24-enoyl-CoA hydratase / enoyl-CoA hydratase 2: Mfe2.
Step 8: (6Z,9Z,12Z,15Z,18Z)-3-Oxotetracosapentaenoyl-CoA => (4Z,7Z,10Z,13Z,16Z)-Docosapentaenoyl-CoA. (4Z,7Z,10Z,13Z,16Z)-Docosapentaenoyl-CoA + Acetyl-CoA <=> CoA + (6Z,9Z,12Z,15Z,18Z)-3-Oxotetracosapentaenoyl-CoA (R07953, EC 2.3.1.176). Catalysed by sterol carrier protein 2: ScpX.

## Further reactions
Palmitoyl-CoA => 3-Oxostearoyl-CoA + CO2 + CoA. Malonyl-CoA + Palmitoyl-CoA <=> 3-Oxostearoyl-CoA + CoA + CO2 (R07758, EC 2.3.1.199). Catalysed by elongation of very long chain fatty acids protein 6: Baldspot (105232684).
3-Oxostearoyl-CoA + NADPH + H+ => NADP+ + 3-Hydroxyoctadecanoyl-CoA. 3-Oxostearoyl-CoA + NADPH + H+ <=> 3-Hydroxyoctadecanoyl-CoA + NADP+ (R07759, EC 1.1.1.330). Catalysed by 17beta-estradiol 17-dehydrogenase / very-long-chain 3-oxoacyl-CoA reductase: spidey (105224237).
3-Hydroxyoctadecanoyl-CoA => (2E)-Octadecenoyl-CoA. 3-Hydroxyoctadecanoyl-CoA <=> (2E)-Octadecenoyl-CoA + H2O (R07760, EC 4.2.1.134). Catalysed by very-long-chain (3R)-3-hydroxyacyl-CoA dehydratase: Hacd1 (105222055).
NADPH + H+ + (2E)-Octadecenoyl-CoA => Stearoyl-CoA. (2E)-Octadecenoyl-CoA + NADPH + H+ <=> Stearoyl-CoA + NADP+ (R07761, EC 1.3.1.93). Catalysed by very-long-chain enoyl-CoA reductase: Sc2 (105223612).
Stearoyl-CoA => Oleoyl-CoA. Stearoyl-CoA + 2 Ferrocytochrome b5 + Oxygen + 2 H+ <=> Oleoyl-CoA + 2 Ferricytochrome b5 + 2 H2O (R02222, EC 1.14.19.1). Catalysed by stearoyl-CoA desaturase (Delta-9 desaturase): 105231784, 105232584, 105233729, 105231732, 105231787, 105231786.
Palmitoyl-CoA => Palmitoleoyl-CoA. Palmitoyl-CoA + 2 Ferrocytochrome b5 + Oxygen + 2 H+ <=> Palmitoleoyl-CoA + 2 Ferricytochrome b5 + 2 H2O (R12173, EC 1.14.19.1). Catalysed by stearoyl-CoA desaturase (Delta-9 desaturase): 105231784, 105232584, 105233729, 105231732, 105231787, 105231786.

## Other genes on the map
105232809: elongation of very long chain fatty acids protein 4 [K10249; EC 2.3.1.199]
105226450: elongation of very long chain fatty acids protein F [K10249; EC 2.3.1.199]
105226451: elongation of very long chain fatty acids protein F-like [K10249; EC 2.3.1.199]
125777435: elongation of very long chain fatty acids protein F-like [K10249; EC 2.3.1.199]
125778916: elongation of very long chain fatty acids protein F-like [K10249; EC 2.3.1.199]

## Modules complete in this genome
Fatty acid elongation in endoplasmic reticulum (M00415)
beta-Oxidation, peroxisome, VLCFA (M00861)
